1,6-anhydro-N-acetylmuramate degradation in Providencia heimbachae ATCC 35613

Class: Amino-sugar metabolism. Proteins placed by automatic annotation (unreviewed entries).

Member: anhydro-N-acetylmuramic acid kinase (EC 2.7.1.170). Genes: anmK (M998_0503, A0A1B7K2Z3)
  1,6-anhydro-N-acetyl-beta-muramate + ATP + H2O = N-acetyl-D-muramate 6-phosphate + ADP + H(+) [RHEA:24952]
Member: N-acetylmuramic acid 6-phosphate etherase (EC 4.2.1.126). Genes: murQ (M998_2478, A0A1B7JSE9), murQ (M998_1061, A0A1B7JZM0)
  N-acetyl-D-muramate 6-phosphate + H2O = N-acetyl-D-glucosamine 6-phosphate + (R)-lactate [RHEA:26410]
